Chloroalkane and chloroalkene degradation - Commensalibacter melissae ESL0284
KEGG pathway comm00625
Organism: Commensalibacter melissae ESL0284 (Prokaryotes > Bacteria > Alphaproteobacteria > Commensalibacter)
Derived from the reference map by orthology, which does not show that the pathway is active here.
Class: Metabolism > Xenobiotics biodegradation and metabolism

## Reactions
- trans-3-Chloro-2-propene-1-ol => trans-3-Chloroallyl aldehyde. trans-3-Chloro-2-propene-1-ol + NAD+ <=> trans-3-Chloroallyl aldehyde + NADH + H+ (R05233, EC 1.1.1.1). Catalysed by S-(hydroxymethyl)glutathione dehydrogenase / alcohol dehydrogenase: GN303_00555; alcohol dehydrogenase: yiaY (GN303_07225).
- cis-3-Chloro-2-propene-1-ol => cis-3-Chloroallyl aldehyde. cis-3-Chloro-2-propene-1-ol + NAD+ <=> cis-3-Chloroallyl aldehyde + NADH + H+ (R05234, EC 1.1.1.1). Catalysed by S-(hydroxymethyl)glutathione dehydrogenase / alcohol dehydrogenase: GN303_00555; alcohol dehydrogenase: yiaY.
